A KEGG organism pathway
Organism: Clostridium estertheticum (Prokaryotes > Bacteria > Clostridia > Clostridium)
Projected from a reference pathway through KEGG orthologs, so not all of it need apply to this organism.

Reactions:
D-Glucose 1-phosphate => dTDP-glucose. dTTP + D-Glucose 1-phosphate <=> Diphosphate + dTDP-glucose (R02328, EC 2.7.7.24). Catalysed by glucose-1-phosphate thymidylyltransferase: A7L45_16855, A7L45_18655, A7L45_20295.
dTDP-glucose => dTDP-4-oxo-6-deoxy-D-glucose. dTDP-glucose <=> dTDP-4-oxo-6-deoxy-D-glucose + H2O (R06513, EC 4.2.1.46). Catalysed by dTDP-glucose 4,6-dehydratase: A7L45_18645, A7L45_20290.

Compounds on the reference map, across all species:
D-Glucose 1-phosphate; dTDP-glucose; dTDP-4-amino-4,6-dideoxy-D-glucose; Acarbose; dTDP-4-oxo-6-deoxy-D-glucose; Validamycin A; 2-epi-5-epi-Valiolone; 2-epi-5-epi-Valiolone 7-phosphate; 5-epi-Valiolone 7-phosphate; 5-epi-Valiolone; 2-Keto-5-epi-valiolone; Valienone; Valienone 7-phosphate; Salbostatin; Cetoniacytone A; Validoxylamine A; alpha-D-Sedoheptulopyranose 7-phosphate; Acarbose 7IV-phosphate; 5-epi-Valiolol 7-phosphate; 1-epi-Valienol 7-phosphate; 1,7-Diphospho-1-epi-valienol; NDP-1-epi-valienol 7-phosphate; dTDP-acarviose-7-phosphate; 1-epi-Valienol 1-phosphate; NDP-1-epi-valienol; Salbostatin 6'-phosphate; Validamine 7-phosphate; Validone 7-phosphate; Validoxylamine A 7'-phosphate; 2-Amino-5-epi-valiolone; 2-Aminovalienone; Cetoniacytone B; Validamycin B; Valienol 1-phosphate; GDP-valienol; Valienol 7-phosphate

Name of this pathway: Acarbose and validamycin biosynthesis - Clostridium estertheticum
KEGG pathway ceu00525
Class: Metabolism > Biosynthesis of other secondary metabolites

Related pathways:
Pentose phosphate pathway; Amino sugar and nucleotide sugar metabolism
